Polypeptide chain elongation in Mycetocola manganoxydans

Class: Protein biosynthesis. Proteins placed by automatic annotation (unreviewed entries).

Other members. Genes: efp (D9V29_05180, A0A3L6ZWX8)
